EMBL GEMs Isoptericola variabilis JZ7: Murein Biosynthesis
Organism: Isoptericola variabilis JZ7
7 reactions and 4 genes.
The model file names no subsystems; reactions are grouped by the subsystem or pathway that their identifiers have in BiGG, VMH, KEGG or MetaCyc, so a group may be only a fragment of its pathway.

reaction | equation | compartment | EC | gene rule | PMID
Murein D,D-carboxypeptidase (murein5p3p) (periplasm) | H2O + Two linked disacharide pentapeptide and tripeptide murein units (uncrosslinked, middle of chain) => D-Alanine + Two linked disacharide tetrapeptide and tripeptide murein units (uncrosslinked, middle of chain) | periplasm | 3.4.16.4 | WP_069983467.1 | -
Murein polymerizing transglycosylase | 2 Undecaprenyl-diphospho-N-acetylmuramoyl-(N-acetylglucosamine)-L-ala-D-glu-meso-2,6-diaminopimeloyl-D-ala-D-ala [cytosol] => 2 H+ [cytosol] + 2 Undecaprenyl diphosphate [cytosol] + Two linked disacharide pentapeptide murein units (uncrosslinked, middle of chain) [periplasm] | several | - | WP_084817933.1 or WP_084818057.1 | -
Murein crosslinking transpeptidase 1A:(A2pm->D-ala) (periplasm) | Two linked disacharide pentapeptide murein units (uncrosslinked, middle of chain) => D-Alanine + Two disacharide linked murein units, pentapeptide crosslinked tetrapeptide (A2pm->D-ala) (middle of chain) | periplasm | - | WP_069984359.1 | -
Murein D,D-carboxypeptidase (murein5px4p) (periplasm) | H2O + Two disacharide linked murein units, pentapeptide crosslinked tetrapeptide (A2pm->D-ala) (middle of chain) => D-Alanine + Two disacharide linked murein units, tetrapeptide corsslinked tetrapeptide (A2pm->D-ala) (middle of chain) | periplasm | 3.4.16.4 | WP_069983467.1 | -
Murein crosslinking transpeptidase 1B:(A2pm->A2pm) (periplasm) | Two linked disacharide pentapeptide murein units (uncrosslinked, middle of chain) => D-Alanyl-D-alanine + Two disacharide linked murein units, pentapeptide corsslinked tripeptide (A2pm->A2pm) (middle of chain) | periplasm | - | WP_069984359.1 | -
Murein D,D-carboxypeptidase (murein5p5p) (periplasm) | H2O + Two linked disacharide pentapeptide murein units (uncrosslinked, middle of chain) => D-Alanine + Two linked disacharide pentapeptide and tetrapeptide murein units (uncrosslinked, middle of chain) | periplasm | 3.4.16.4 | WP_069983467.1 | -
Murein D,D-carboxypeptidase (murein5p4p) (periplasm) | H2O + Two linked disacharide pentapeptide and tetrapeptide murein units (uncrosslinked, middle of chain) => D-Alanine + Two linked disacharide tetrapeptide murein units (uncrosslinked, middle of chain) | periplasm | 3.4.16.4 | WP_069983467.1 | -